Organism: Falsirhodobacter algicola. Proteins placed by automatic annotation (unreviewed entries).

Sub-pathway: (S)-dihydroorotate from bicarbonate
Step 1 of 3: carbamoyl-phosphate synthase (glutamine-hydrolyzing) (EC 6.3.5.5); glutaminase (EC 3.5.1.2). Genes: carA (GR316_00740, A0A8J8MQN9)
  hydrogencarbonate + L-glutamine + 2 ATP + H2O = carbamoyl phosphate + L-glutamate + 2 ADP + phosphate + 2 H(+) [RHEA:18633]
  L-glutamine + H2O = L-glutamate + NH4(+) [RHEA:15889]
Step 1 of 3: carbamoyl-phosphate synthase (glutamine-hydrolyzing) (EC 6.3.5.5); carbamoyl-phosphate synthase (ammonia) (EC 6.3.4.16). Genes: carB (GR316_02215, A0A8J8MR74)
  hydrogencarbonate + L-glutamine + 2 ATP + H2O = carbamoyl phosphate + L-glutamate + 2 ADP + phosphate + 2 H(+) [RHEA:18633]
  hydrogencarbonate + NH4(+) + 2 ATP = carbamoyl phosphate + 2 ADP + phosphate + 2 H(+) [RHEA:18029]
Step 2 of 3: aspartate carbamoyltransferase (EC 2.1.3.2). Genes: pyrB (GR316_10410, A0A8J8MUB9)
  carbamoyl phosphate + L-aspartate = N-carbamoyl-L-aspartate + phosphate + H(+) [RHEA:20013]
Step 3 of 3: dihydroorotase (EC 3.5.2.3). Genes: pyrC (GR316_11935, A0A8J8SM67)
  (S)-dihydroorotate + H2O = N-carbamoyl-L-aspartate + H(+) [RHEA:24296]

Sub-pathway: orotate from (S)-dihydroorotate (quinone route)
Step 1 of 1: dihydroorotate dehydrogenase (quinone) (EC 1.3.5.2). Genes: GR316_00430 (A0A8J8MR69)
  (S)-dihydroorotate + a quinone = orotate + a quinol [RHEA:30187]

Sub-pathway: UMP from orotate
Step 1 of 2: orotate phosphoribosyltransferase (EC 2.4.2.10). Genes: pyrE (GR316_07945, A0A8J8MUI9), pyrE (GR316_11930, A0A8J8SLH9)
  orotidine 5'-phosphate + diphosphate = orotate + 5-phospho-alpha-D-ribose 1-diphosphate [RHEA:10380]
Step 2 of 2: orotidine-5'-phosphate decarboxylase (EC 4.1.1.23). Genes: pyrF (GR316_08965, A0A8J8MTX2)
  orotidine 5'-phosphate + H(+) = UMP + CO2 [RHEA:11596]

Not placed at a step:
Member. Genes: pyrD (GR316_07955, A0A8J8SL79)
  (S)-dihydroorotate + A = orotate + AH2 [RHEA:18073]

Pathway: UMP biosynthesis via de novo pathway (pyrimidine metabolism) in Falsirhodobacter algicola.
